Pentose phosphate pathway in Lentilactobacillus parakefiri
Subsystem of Lactobacillus parakefiri strain JCM 8573 (Tjmoutinho/Lactobacillus), a genome-scale metabolic model of Lentilactobacillus parakefiri. It holds 13 reactions and 17 genes.
The model file names no subsystems; reactions are grouped by the subsystem or pathway that their identifiers have in BiGG, VMH, KEGG or MetaCyc, so a group may be only a fragment of its pathway.

1. ATP:D-ribose 5-phosphotransferase, EC 2.7.1.15
   ATP + D-Ribose <-> ADP + H+ + ribose-5-phosphate  (cytosol)
   Genes: 152332_._3_._peg_._758

2. ATP:D-ribose-5-phosphate diphosphotransferase, EC 2.7.6.1
   ATP + ribose-5-phosphate <-> AMP + H+ + PRPP  (cytosol)
   Genes: 152332_._3_._peg_._1581 or 152332_._3_._peg_._761

3. D-Ribose 1,5-phosphomutase, EC 5.4.2.2, 5.4.2.7
   Ribose 1-phosphate <-> ribose-5-phosphate  (cytosol)
   Genes: 152332_._3_._peg_._1394

4. ATP:2-dehydro-3-deoxy-D-gluconate 6-phosphotransferase, EC 2.7.1.178, 2.7.1.45
   ATP + 2-keto-3-deoxygluconate <-> ADP + H+ + 2-Keto-3-deoxy-6-phosphogluconate  (cytosol)
   Genes: 152332_._3_._peg_._2601 or 152332_._3_._peg_._926

5. 2-dehydro-3-deoxy-D-gluconate-6-phosphate D-glyceraldehyde-3-phosphate-lyase, EC 4.1.2.-, 4.1.2.14
   2-Keto-3-deoxy-6-phosphogluconate <-> Pyruvate + Glyceraldehyde3-phosphate  (cytosol)
   Genes: 152332_._3_._peg_._698 and 152332_._3_._peg_._698

6. ATP:(R)-glycerate 2-phosphotransferase, EC 2.7.1.-, 2.7.1.165, 2.7.1.31
   ATP + Glycerate <-> ADP + H+ + 2-Phospho-D-glycerate  (cytosol)
   Genes: 152332_._3_._peg_._2287

7. Deoxyribokinase, EC 2.7.1.15
   ADP + H+ + deoxyribose-5-phosphate <-> ATP + Thyminose  (cytosol)
   Genes: 152332_._3_._peg_._758

8. ATP:D-Gluconate 6-phosphotransferase, EC 2.7.1.12
   ATP + GLCN <-> ADP + H+ + 6-Phospho-D-gluconate  (cytosol)
   Genes: (152332_._3_._peg_._2083 or 152332_._3_._peg_._2228) or (152332_._3_._peg_._2083 or 152332_._3_._peg_._2228)

9. 6-Phospho-D-gluconate:NADP+ 2-oxidoreductase (decarboxylating), EC 1.1.1.351, 1.1.1.44
   NADP + 6-Phospho-D-gluconate -> NADPH + CO2 + D-Ribulose5-phosphate  (cytosol)
   Genes: 152332_._3_._peg_._1307 or 152332_._3_._peg_._2204

10. D-Ribulose-5-phosphate 3-epimerase, EC 5.1.3.1
   D-Ribulose5-phosphate <-> D-Xylulose5-phosphate  (cytosol)
   Genes: 152332_._3_._peg_._1676

11. D-Xylulose 5-phosphate D-glyceraldehyde-3-phosphate-lyase (adding phosphate; acetyl-phosphate-forming), EC 4.1.2.22, 4.1.2.9
   Phosphate + D-Xylulose5-phosphate -> H2O + Glyceraldehyde3-phosphate + Acetylphosphate  (cytosol)
   Genes: 152332_._3_._peg_._2187 or 152332_._3_._peg_._2537

12. beta-D-Glucose-6-phosphate:NADP+ 1-oxoreductase, EC 1.1.1.49
   NADP + beta-D-Glucose 6-phosphate <-> NADPH + H+ + 6-phospho-D-glucono-1-5-lactone  (cytosol)
   Genes: 152332_._3_._peg_._1308

13. 6-Phospho-D-glucono-1,5-lactone lactonohydrolase, EC 3.1.1.31
   H2O + 6-phospho-D-glucono-1-5-lactone -> H+ + 6-Phospho-D-gluconate  (cytosol)
   Genes: 152332_._3_._peg_._2553

Genes: 152332_._3_._peg_._698, 152332_._3_._peg_._758, 152332_._3_._peg_._2601, 152332_._3_._peg_._926, 152332_._3_._peg_._1676, 152332_._3_._peg_._2287, 152332_._3_._peg_._2553, 152332_._3_._peg_._1581, 152332_._3_._peg_._761, 152332_._3_._peg_._1307, 152332_._3_._peg_._2204, 152332_._3_._peg_._2187, 152332_._3_._peg_._2537, 152332_._3_._peg_._2083, 152332_._3_._peg_._2228, 152332_._3_._peg_._1308, 152332_._3_._peg_._1394